One subsystem of EMBL GEMs Fructobacillus ficulneus JCM 12225, a genome-scale metabolic model of Fructobacillus ficulneus JCM 12225: 4 reactions and 4 genes.
The model file names no subsystems; reactions are grouped by the subsystem or pathway that their identifiers have in BiGG, VMH, KEGG or MetaCyc, so a group may be only a fragment of its pathway.

1. Citrate lyase, EC 4.1.3.6
   Citrate -> Acetate + Oxaloacetate  (cytosol)
   Genes: WP_061993497.1 and WP_061993498.1 and WP_061993499.1

2. Malate dehydrogenase, EC 1.1.1.37
   L-Malate + NAD+ <-> H+ + NADH + Oxaloacetate  (cytosol)
   Genes: WP_061992669.1

3. Succinate dehydrogenase, EC 1.3.5.1
   FADH2 + Fumarate -> FAD + Succinate  (cytosol)

4. Succinyl-CoA synthetase (ADP-forming), EC 6.2.1.5
   ATP + CoA + Succinate <-> ADP + Phosphate + Succinyl-CoA  (cytosol)

Subsystem: Citric Acid Cycle